One subsystem of Gut microbiome atlas model msp_1072, a genome-scale metabolic model of unclassified Christensenellaceae-Catabacteriaceae (metagenomic species pangenome msp_1072): 14 reactions.
The model file names no subsystems; reactions are grouped by the subsystem or pathway that their identifiers have in BiGG, VMH, KEGG or MetaCyc, so a group may be only a fragment of its pathway.

reaction | equation | compartment | EC | gene rule | PMID
L-serine ammonia-lyase | L-Serine → NH3 + Pyruvate | cytosol | 4.2.1.13, 4.3.1.15, 4.3.1.17, 4.3.1.19 | - | -
ATP:L-aspartate 4-phosphotransferase | ATP + L-Aspartate + H+ ⇌ ADP + 4-Phospho-L-aspartate | cytosol | 2.7.2.4 | - | -
L-Aspartate-4-semialdehyde:NADP+ oxidoreductase (phosphorylating) | NADP + Phosphate + L-Aspartate4-semialdehyde ⇌ NADPH + 4-Phospho-L-aspartate | cytosol | 1.2.1.11 | - | -
Sarcosine:oxygen oxidoreductase (demethylating) | H2O + O2 + Sarcosine → H2O2 + Glycine + Formaldehyde | cytosol | 1.5.3.1 | - | -
Glycine:2-oxoglutarate aminotransferase | 2-Oxoglutarate + Glycine ⇌ L-Glutamate + Glyoxalate | cytosol | 2.6.1.4 | - | -
3-Phosphoserine:2-oxoglutarate aminotransferase | 2-Oxoglutarate + phosphoserine ⇌ L-Glutamate + 3-Phosphonooxypyruvate | cytosol | 2.6.1.52 | - | -
L-2,4-diaminobutyrate:2-oxoglutarate 4-aminotransferase | L-Glutamate + L-Aspartate4-semialdehyde ⇌ 2-Oxoglutarate + L-2,4-Diaminobutyrate | cytosol | 2.6.1.76 | - | -
L-2,4-diaminobutanoate carboxy-lyase | H+ + L-2,4-Diaminobutyrate → CO2 + 1,3-Propanediamine | cytosol | 4.1.1.86 | - | -
3-Phospho-D-glycerate:NAD+ 2-oxidoreductase | NADH + H+ + 3-Phosphonooxypyruvate → NAD + 3-Phosphoglycerate | cytosol | 1.1.1.95 | - | -
L-Threonine acetaldehyde-lyase | Glycine + Acetaldehyde → L-Threonine | cytosol | 4.1.2.5 | - | -
L-threonine ammonia-lyase | L-Threonine → NH3 + 2-Oxobutyrate | cytosol | 4.3.1.19 | - | -
L-Cystathionine Lysteine-lyase (deaminating) | H2O + Cystathionine ⇌ NH3 + L-Cysteine + 2-Oxobutyrate | cytosol | 4.4.1.1 | - | -
O-Phospho-L-homoserine phospho-lyase (adding water) | H2O + O-Phospho-L-homoserine → Phosphate + H+ + L-Threonine | cytosol | 4.2.3.1, 4.2.99.2 | - | -
L-Allothreonine acetaldehyde-lyase | L-Allothreonine → Glycine + Acetaldehyde | cytosol | 4.1.2.5 | - | -

Subsystem: Glycine, serine and threonine metabolism